Carbohydrate-active enzymes of one genome, by CAZy family (locus or protein name [GenBank protein]).
Glycoside Hydrolases (GH) in 10 proteins; GlycosylTransferases (GT) in 26 proteins; Carbohydrate-Binding Modules (CBM) in 3 proteins

GH3
  AINA4_07120 [BDU10791.1]
GH13
  AINA4_13780 [BDU11457.1]
  AINA4_05580 (GlgX) [BDU10637.1]
  AINA4_14090 (MalL) [BDU11488.1]
  AINA4_03670 [BDU10446.1]
  AINA4_05570 (Glge2) [BDU10636.1]
  AINA4_09870 [BDU11066.1]
GHnc
  AINA4_13870 [BDU11466.1]
GT2
  AINA4_11450 [BDU11224.1]
  AINA4_11540 [BDU11233.1]
  AINA4_11650 [BDU11244.1]
  AINA4_10620 (ExoA) [BDU11141.1]
  AINA4_11490 [BDU11228.1]
  AINA4_10890 [BDU11168.1]
  AINA4_11720 [BDU11251.1]
  AINA4_11670 [BDU11246.1]
  AINA4_10590 (fragment) [BDU11138.1]
  AINA4_12350 [BDU11314.1]
GT2+GTnc
  AINA4_11790 [BDU11258.1]
GT4
  AINA4_11660 [BDU11245.1]
  AINA4_02750 [BDU10354.1]
  AINA4_07360 [BDU10815.1]
  AINA4_07410 [BDU10820.1]
  AINA4_09010 [BDU10980.1]
GT28
  AINA4_09520 (MurG) [BDU11031.1]
GT39
  AINA4_03330 [BDU10412.1]
GT51
  AINA4_12860 [BDU11365.1]
GT119
  AINA4_00220 [BDU10101.1]
  AINA4_09530 [BDU11032.1]
GTnc
  AINA4_12260 (fragment) [BDU11305.1]
  AINA4_11710 [BDU11250.1]
  AINA4_11700 [BDU11249.1]
  AINA4_11500 [BDU11229.1]
CBM2+CBM2+GH18
  AINA4_08990 [BDU10978.1]
CBM48+GH13
  AINA4_05560 (GlgB) [BDU10635.1]
CBM50+CBM50
  AINA4_09640 [BDU11043.1]

This is Aurantimicrobium sp. INA4.